Pathway: Styrene degradation - Pseudorhodoplanes sinuspersici
KEGG pathway psin00643
Organism: Pseudorhodoplanes sinuspersici (Prokaryotes > Bacteria > Alphaproteobacteria > Pseudorhodoplanes)
Projected from a reference pathway through KEGG orthologs, so not all of it need apply to this organism.
Class: Metabolism > Xenobiotics biodegradation and metabolism

Reactions:
  Homogentisate => 4-Maleylacetoacetate. Homogentisate + Oxygen <=> 4-Maleylacetoacetate (R02519, EC 1.13.11.5). Catalysed by homogentisate 1,2-dioxygenase: CAK95_19980.
  4-Maleylacetoacetate <=> 4-Fumarylacetoacetate (R03181, EC 5.2.1.2). Catalysed by maleylacetoacetate isomerase: CAK95_10125, CAK95_19955.
  4-Fumarylacetoacetate => Fumarate + Acetoacetate. Acetoacetate + Fumarate <=> 4-Fumarylacetoacetate + H2O (R01364, EC 3.7.1.2). Catalysed by fumarylacetoacetate (FAA) hydrolase: CAK95_19985.
  Acrylamide => Acrylic acid. Acrylic acid + Ammonia <=> Acrylamide + H2O (R05551, EC 3.5.1.4). Catalysed by amidase: CAK95_00665.
  3-Vinylcatechol => 2-Hydroxy-6-oxoocta-2,4,7-trienoate. 3-Vinylcatechol + Oxygen <=> 2-Hydroxy-6-oxoocta-2,4,7-trienoate (R05404, EC 1.13.11.2). Catalysed by catechol 2,3-dioxygenase: CAK95_20365.
  Styrene => (S)-2-Phenyloxirane. Styrene + FADH2 + Oxygen <=> (S)-2-Phenyloxirane + FAD + H2O (R05488, EC 1.14.14.11). Catalysed by styrene monooxygenase: CAK95_08725.
  2-Phenylacetamide => Phenylacetic acid. 2-Phenylacetamide + H2O <=> Phenylacetic acid + Ammonia (R02540, EC 3.5.1.4). Catalysed by amidase: CAK95_00665.
  Phenylacetonitrile => Phenylacetic acid. Phenylacetonitrile + 2 H2O <=> Phenylacetic acid + Ammonia (R07855, EC 3.5.5.1). Catalysed by nitrilase: CAK95_03825, CAK95_20925, CAK95_28685.

Other genes on the map:
  CAK95_06160: 3-oxoadipate--succinyl-CoA transferase subunit
  CAK95_06155: 3-oxoadipate--succinyl-CoA transferase subunit
